Pathway: Cobalamin transport and metabolism - Lucilia cuprina (Australian sheep blowfly)
KEGG pathway lcq04980
Organism: Lucilia cuprina (Australian sheep blowfly) (Eukaryotes > Animals > Insects > Diptera)
Derived from the reference map by orthology, which does not show that the pathway is active here.
Only part of this genome's gene assignments is listed here.
Class: Organismal Systems > Digestive system

Interactions and regulation (reference wiring, genes placed by orthology)
  Cob(II)alamin binds 111682979 [MMADHC].
  Cob(II)alamin activates 111682979 [MMADHC] by binding.
  111682979 [MMADHC] changes state to Cob(II)alamin.
  [Methionine synthase]-cob(II)alamin activates 111676765 [MTRR] by binding.

Genes
  111676765: methionine synthase reductase [K00597; EC 1.16.1.8]
  111678965: peroxiredoxin 1 [K13279; EC 1.11.1.24]
  111676742: host cell factor-like [K14966]
  111684600: host cell factor-like [K14966]
  111682979: cobalamin trafficking protein CblD [K26006]
